Organism: Candidatus Chryseobacterium massiliense. Proteins placed by automatic annotation (unreviewed entries).

Sub-pathway: L-tryptophan from chorismate
Step 2 of 5: anthranilate phosphoribosyltransferase (EC 2.4.2.18). Genes: trpD (DRF68_07560, A0A3D9BC90)
  N-(5-phospho-beta-D-ribosyl)anthranilate + diphosphate = 5-phospho-alpha-D-ribose 1-diphosphate + anthranilate [RHEA:11768]
Step 3 of 5: phosphoribosylanthranilate isomerase (EC 5.3.1.24). Genes: trpF (DRF68_07550, A0A3D9BC36)
  N-(5-phospho-beta-D-ribosyl)anthranilate = 1-(2-carboxyphenylamino)-1-deoxy-D-ribulose 5-phosphate [RHEA:21540]
Step 4 of 5: indole-3-glycerol-phosphate synthase (EC 4.1.1.48). Genes: trpC (DRF68_07555, A0A3D9BCQ7)
  1-(2-carboxyphenylamino)-1-deoxy-D-ribulose 5-phosphate + H(+) = (1S,2R)-1-C-(indol-3-yl)glycerol 3-phosphate + CO2 + H2O [RHEA:23476]
Step 5 of 5: tryptophan synthase (EC 4.2.1.20). Genes: trpB (DRF68_07540, A0A3D9BBW9), trpA (DRF68_07535, A0A3D9BC03)
  (1S,2R)-1-C-(indol-3-yl)glycerol 3-phosphate + L-serine = D-glyceraldehyde 3-phosphate + L-tryptophan + H2O [RHEA:10532]

Pathway: L-tryptophan biosynthesis (amino-acid biosynthesis) in Candidatus Chryseobacterium massiliense.
